One subsystem of EMBL GEMs Alkalimonas amylolytica CGMCC 1 3430, a genome-scale metabolic model of Alkalimonas amylolytica CGMCC 1 3430: 3 reactions and 3 genes.
The model file names no subsystems; reactions are grouped by the subsystem or pathway that their identifiers have in BiGG, VMH, KEGG or MetaCyc, so a group may be only a fragment of its pathway.

1. L-alanine dehydrogenase, EC 1.4.1.1
   L-Alanine + H2O + NAD+ → H+ + NADH + Ammonium + Pyruvate  (cytosol)
   Genes: WP_091340614.1

2. Ornithine transacetylase, EC 2.3.1.35
   N2-Acetyl-L-ornithine + L-Glutamate ⇌ N-Acetyl-L-glutamate + Ornithine  (cytosol)
   Genes: WP_091344806.1

3. Phosphoserine:homoserine phosphotransferase
   L-Homoserine + O-Phospho-L-serine → O-Phospho-L-homoserine + L-Serine  (cytosol)
   Genes: WP_091344100.1

Subsystem: Amino Acid Metabolism